Butanoate metabolism - Mixta theicola
KEGG pathway mthi00650
Organism: Mixta theicola (Prokaryotes > Bacteria > Enterobacteria > Mixta)
Projected from a reference pathway through KEGG orthologs, so not all of it need apply to this organism.
Class: Metabolism > Carbohydrate metabolism

GABA (gamma-Aminobutyrate) shunt (module M00027, partly present)
1) L-Glutamate => 4-Aminobutanoate. Reaction R00261. No gene is listed for this step.
2) 4-Aminobutanoate <=> Succinate semialdehyde. 4-Aminobutanoate + 2-Oxoglutarate <=> Succinate semialdehyde + L-Glutamate (R01648, EC 2.6.1.19). Catalysed by 4-aminobutyrate aminotransferase: puuE (C7M52_01466).
3) Succinate semialdehyde => Succinate. Succinate semialdehyde + NAD+ + H2O <=> Succinate + NADH + H+ (R00713, EC 1.2.1.16, 1.2.1.24). Catalysed by succinate-semialdehyde dehydrogenase / glutarate-semialdehyde dehydrogenase: davD (C7M52_01467), gabD1 (C7M52_01946), gabD (C7M52_03046); succinate-semialdehyde dehydrogenase: sad (C7M52_02408). Alternatively: Succinate semialdehyde + NADP+ + H2O <=> Succinate + NADPH + H+ (R00714, EC 1.2.1.16, 1.2.1.79). Catalysed by succinate-semialdehyde dehydrogenase / glutarate-semialdehyde dehydrogenase: davD, gabD1, gabD; succinate-semialdehyde dehydrogenase: sad.

Further reactions
  Succinate <=> Fumarate. Quinone + Succinate <=> Hydroquinone + Fumarate (R02164, EC 1.3.5.1). Catalysed by succinate dehydrogenase flavoprotein subunit: sdhA (C7M52_02178); succinate dehydrogenase iron-sulfur subunit: sdhB (C7M52_02177); succinate dehydrogenase cytochrome b subunit: sdhC (C7M52_02180); succinate dehydrogenase membrane anchor subunit: sdhD (C7M52_02179); succinate dehydrogenase flavoprotein subunit: frdA (C7M52_04016); succinate dehydrogenase iron-sulfur subunit: frdB (C7M52_04015); succinate dehydrogenase subunit C: frdC (C7M52_04014); succinate dehydrogenase subunit D: frdD (C7M52_04013).
  Pyruvate => Acetyl-CoA. Acetyl-CoA + Formate <=> CoA + Pyruvate (R00212, EC 2.3.1.54). Catalysed by formate C-acetyltransferase: pflB (C7M52_02006).
  Pyruvate => (S)-2-Acetolactate. (S)-2-Acetolactate + CO2 <=> 2 Pyruvate (R00226, EC 2.2.1.6). Catalysed by acetolactate synthase I/II/III large subunit: ilvB (C7M52_00217), ilvI (C7M52_02703), budB (C7M52_03589), ilvG (C7M52_03768); acetolactate synthase I/III small subunit: ilvH (C7M52_02702); acetolactate synthase II small subunit: ilvM (C7M52_03769).
  (S)-2-Acetolactate => (R)-Acetoin. (S)-2-Acetolactate <=> (R)-Acetoin + CO2 (R02948, EC 4.1.1.5). Catalysed by acetolactate decarboxylase: alsD (C7M52_03588).
  (R)-Acetoin <=> (R,R)-Butane-2,3-diol. (R,R)-Butane-2,3-diol + NAD+ <=> (R)-Acetoin + NADH + H+ (R02946, EC 1.1.1.4). Catalysed by meso-butanediol dehydrogenase / (S,S)-butanediol dehydrogenase / diacetyl reductase: fabG_3 (C7M52_00883), budC (C7M52_03590).
  Diacetyl => (R)-Acetoin. (R)-Acetoin + NAD+ <=> Diacetyl + NADH + H+ (R02855, EC 1.1.1.303). Catalysed by meso-butanediol dehydrogenase / (S,S)-butanediol dehydrogenase / diacetyl reductase: fabG_3, budC.
  Diacetyl => (S)-Acetoin. Diacetyl + NADH + H+ <=> (S)-Acetoin + NAD+ (R09078, EC 1.1.1.304). Catalysed by meso-butanediol dehydrogenase / (S,S)-butanediol dehydrogenase / diacetyl reductase: fabG_3, budC; meso-butanediol dehydrogenase / (S,S)-butanediol dehydrogenase / diacetyl reductase: C7M52_00365.
  (S)-Acetoin <=> (S,S)-Butane-2,3-diol. (S,S)-Butane-2,3-diol + NAD+ <=> (S)-Acetoin + NADH + H+ (R03707, EC 1.1.1.76). Catalysed by meso-butanediol dehydrogenase / (S,S)-butanediol dehydrogenase / diacetyl reductase: fabG_3, budC; meso-butanediol dehydrogenase / (S,S)-butanediol dehydrogenase / diacetyl reductase: C7M52_00365.
  Butanal => Butanoyl-CoA. Butanal + CoA + NAD+ <=> Butanoyl-CoA + NADH + H+ (R01172, EC 1.2.1.10). Catalysed by acetaldehyde dehydrogenase / alcohol dehydrogenase: adhE_1 (C7M52_01288).
  Crotonoyl-CoA <=> (S)-3-Hydroxybutanoyl-CoA. (S)-3-Hydroxybutanoyl-CoA <=> Crotonoyl-CoA + H2O (R03026, EC 4.2.1.17). Catalysed by 3-hydroxyacyl-CoA dehydrogenase / enoyl-CoA hydratase / 3-hydroxybutyryl-CoA epimerase: fadJ (C7M52_00692); 3-hydroxyacyl-CoA dehydrogenase / enoyl-CoA hydratase / 3-hydroxybutyryl-CoA epimerase / enoyl-CoA isomerase: fadB (C7M52_03840).
  (S)-3-Hydroxybutanoyl-CoA <=> Acetoacetyl-CoA. (S)-3-Hydroxybutanoyl-CoA + NAD+ <=> Acetoacetyl-CoA + NADH + H+ (R01975, EC 1.1.1.35). Catalysed by 3-hydroxyacyl-CoA dehydrogenase / enoyl-CoA hydratase / 3-hydroxybutyryl-CoA epimerase: fadJ; 3-hydroxyacyl-CoA dehydrogenase / enoyl-CoA hydratase / 3-hydroxybutyryl-CoA epimerase / enoyl-CoA isomerase: fadB.
  (S)-3-Hydroxybutanoyl-CoA <=> (R)-3-Hydroxybutanoyl-CoA (R03276, EC 5.1.2.3). Catalysed by 3-hydroxyacyl-CoA dehydrogenase / enoyl-CoA hydratase / 3-hydroxybutyryl-CoA epimerase: fadJ; 3-hydroxyacyl-CoA dehydrogenase / enoyl-CoA hydratase / 3-hydroxybutyryl-CoA epimerase / enoyl-CoA isomerase: fadB.
  4-Hydroxybutanoic acid <=> Succinate semialdehyde. 4-Hydroxybutanoic acid + NAD+ <=> Succinate semialdehyde + NADH + H+ (R01644, EC 1.1.1.61). Catalysed by 4-hydroxybutyrate dehydrogenase / sulfolactaldehyde 3-reductase: yihU (C7M52_01008).
  Glutaconyl-1-CoA => Crotonoyl-CoA. Glutaconyl-1-CoA <=> Crotonoyl-CoA + CO2 (R03028, EC 1.3.8.6, 7.2.4.5). Catalysed by carboxybiotin decarboxylase: oadB (C7M52_03031).
  meso-2,3-Butanediol <=> (R)-Acetoin. meso-2,3-Butanediol + NAD+ <=> (R)-Acetoin + NADH + H+ (R10505, EC 1.1.1.-). Catalysed by meso-butanediol dehydrogenase / (S,S)-butanediol dehydrogenase / diacetyl reductase: fabG_3, budC; meso-butanediol dehydrogenase / (S,S)-butanediol dehydrogenase / diacetyl reductase: C7M52_00365.

Compounds on the reference map, across all species
Pyruvate; Acetyl-CoA; L-Glutamate; 2-Oxoglutarate; Succinate; Succinyl-CoA; Fumarate; Methanol; Butanoyl-CoA; Acetoacetate; Acetone; Succinate semialdehyde; Butanoic acid; Acetoacetyl-CoA; 4-Aminobutanoate; (S)-3-Hydroxy-3-methylglutaryl-CoA; (R)-Malate; Diacetyl; (R)-Acetoin; Crotonoyl-CoA; 4-Hydroxybutanoic acid; (R)-3-Hydroxybutanoate; (S)-3-Hydroxybutanoyl-CoA; Maleic acid; Butanal; (S)-Acetoin; Propan-2-ol; Vinylacetyl-CoA; Glutaconyl-1-CoA; Butanoylphosphate; 2-Hydroxyglutarate; (R,R)-Butane-2,3-diol; (S,S)-Butane-2,3-diol; 2-Hydroxyglutaryl-CoA; (R)-3-Hydroxybutanoyl-CoA; (R)-3-((R)-3-Hydroxybutanoyloxy)butanoate; (S)-2-Acetolactate; 1-Butanol; Poly-beta-hydroxybutyrate; 3-Butynoate; 3-Butyn-1-al; 3-Butyn-1-ol; 4-Hydroxybutyryl-CoA; Methyl acetate; meso-2,3-Butanediol; Propane; Butane

Related pathways
  Glycolysis / Gluconeogenesis; Citrate cycle (TCA cycle); Alanine, aspartate and glutamate metabolism; Arginine and proline metabolism; Pyruvate metabolism; Vitamin B6 metabolism
